FMN biosynthesis in Bacillus aquiflavi

Class: Cofactor biosynthesis. Proteins placed by automatic annotation (unreviewed entries).

Sub-pathway: FMN from riboflavin (ATP route)
Step 1 of 1: riboflavin kinase (EC 2.7.1.26); FAD synthase (EC 2.7.7.2). Genes: ribF (G4D64_03495, A0A6B3VXZ4), G4D64_09620 (A0A6B3W1A3)
  riboflavin + ATP = FMN + ADP + H(+) [RHEA:14357]
  FMN + ATP + H(+) = FAD + diphosphate [RHEA:17237]
